L-tryptophan biosynthesis in Striga asiatica

Class: Amino-acid biosynthesis. Proteins placed by automatic annotation (unreviewed entries).

Sub-pathway: L-tryptophan from chorismate
Step 4 of 5: indole-3-glycerol-phosphate synthase (EC 4.1.1.48). Genes: STAS_14989 (A0A5A7PZZ9), STAS_30686 (A0A5A7R5Z0)
  1-(2-carboxyphenylamino)-1-deoxy-D-ribulose 5-phosphate + H(+) = (1S,2R)-1-C-(indol-3-yl)glycerol 3-phosphate + CO2 + H2O [RHEA:23476]
Step 5 of 5: tryptophan synthase (EC 4.2.1.20). Genes: STAS_12032 (A0A5A7PSW5), STAS_30445 (A0A5A7R654), STAS_32937 (A0A5A7RC22), STAS_34321 (A0A5A7RHC9)
  (1S,2R)-1-C-(indol-3-yl)glycerol 3-phosphate + L-serine = D-glyceraldehyde 3-phosphate + L-tryptophan + H2O [RHEA:10532]

Not placed at a step:
Other members. Genes: STAS_01524 (A0A5A7P062), STAS_28305 (A0A5A7R3W5)
